EMBL GEMs Parapedobacter luteus DSM 22899: Carbohydrates and related molecules
Organism: Parapedobacter luteus DSM 22899
7 reactions and 5 genes.
The model file names no subsystems; reactions are grouped by the subsystem or pathway that their identifiers have in BiGG, VMH, KEGG or MetaCyc, so a group may be only a fragment of its pathway.

1. FORAMD, EC 3.5.1.49
   H2O + Formamide → Formate + Ammonium  (cytosol)

2. Glyoxalate carboligase (GLXCBL), EC 4.1.1.47
   2 Glyoxylate + H+ → CO2 + 2 Hydroxy 3 oxopropanoate  (cytosol)
   Genes: WP_079716091.1

3. 2 hydroxy 3 oxopropionate reductase  NAD (HOXPRx), EC 1.1.1, 1.1.1.60
   (R)-Glycerate + Nicotinamide adenine dinucleotide ⇌ H+ + Nicotinamide adenine dinucleotide - reduced + 2 Hydroxy 3 oxopropanoate  (cytosol)

4. Gluconokinase (GNKr), EC 2.7.1.12
   ATP + D Gluconate → 6-Phospho-D-gluconate + ADP + H+  (cytosol)
   Genes: WP_079718235.1

5. Alpha N arabinofuranosidase (LAAF)
   3 H2O + Alpha L Arabinan → 3 L-Arabinose  (extracellular space)
   Genes: WP_079718017.1

6. Maltodextrin glucosidase  dextrin (MLTG6)
   2 H2O + Dextrin → 2 D-Glucose  (cytosol)
   Genes: WP_079717336.1

7. B phosphoglucomutase (PGMT_B), EC 5.4.2.6
   Beta D glucose 6 phosphate ⇌ Beta D Glucose 1 phosphate  (cytosol)
   Genes: WP_079714892.1

Genes: WP_079716091.1, WP_079718235.1, WP_079718017.1, WP_079717336.1, WP_079714892.1